# Protein export - Prevotella veroralis
KEGG pathway pvf03060
Organism: Prevotella veroralis (Prokaryotes > Bacteria > Bacteroidota > Prevotella)
Projected from a reference pathway through KEGG orthologs, so not all of it need apply to this organism.
Class: Genetic Information Processing > Folding, sorting and degradation

[Genes]
- secY (J5A55_06760): preprotein translocase subunit SecY [K03076]
- secE (J5A55_06940): preprotein translocase subunit SecE [K03073]
- secG (J5A55_02320): preprotein translocase subunit SecG [K03075]
- J5A55_07640: hypothetical protein [K03072]
- secDF (J5A55_00705): protein translocase subunit SecDF [K12257]
- yajC (J5A55_01905): preprotein translocase subunit YajC [K03210]
- yidC (J5A55_09040): membrane protein insertase YidC [K03217]
- secA (J5A55_04155): preprotein translocase subunit SecA [K03070; EC 7.4.2.8]
- ffh (J5A55_02525): signal recognition particle protein [K03106; EC 3.6.5.4]
- ftsY (J5A55_03640): signal recognition particle-docking protein FtsY [K03110]
- lepB (J5A55_08095): signal peptidase I [K03100; EC 3.4.21.89]
- J5A55_08720: lipoprotein signal peptidase [K03101; EC 3.4.23.36]
